Alanine, aspartate and glutamate metabolism / Arginine and proline metabolism in Yarrowia lipolytica CLIB122
Subsystem of iYali4 (Yarrowia_lipolytica_W29-GEM), a genome-scale metabolic model of Yarrowia lipolytica CLIB122. It holds 3 reactions and 1 gene.

- 1-pyrroline-5-carboxylate + 2 H2O + NAD ⇌ H+ + L-glutamate + NADH in the mitochondrion. 1-pyrroline-5-carboxylate dehydrogenase, encoded by YALI0B09647g.
- 1-pyrroline-3-hydroxy-5-carboxylic acid + 2 H2O + NAD ⇌ erythro-4-hydroxy-L-glutamic acid + H+ + NADH in the mitochondrion. L-1-pyrroline-3-hydroxy-5-carboxylate dehydrogenase, encoded by YALI0B09647g.
- H2O + L-4-hydroxyglutamic semialdehyde + NAD ⇌ erythro-4-hydroxy-L-glutamic acid + 2 H+ + NADH in the mitochondrion. L-4-hydroxyglutamate semialdehyde dehydrogenase, encoded by YALI0B09647g.